RrC8893_p1 targets
Raphanus raphanistrum, PlantRegMap

Method: promoter scan with the factor's binding motif, no further support

Genes with the motif in their promoter (160):
RrC9031_p1, RrC2697_p6, RrC14690_p1, RrC308_p9, RrC210_p9, RrC1992_p3, RrC17347_p2, RrC6254_p2, RrC380_p13, RrC6751_p1, RrC49_p5, RrC2471_p2, RrC216_p6, RrC3960_p1, RrC14520_p2, RrC26622_p1, RrC3710_p2, RrC9454_p2, RrC529_p5, RrC468_p10, RrC335_p5, RrC14131_p1, RrC2747_p2, RrC11774_p2, RrC6526_p2,
RrC429_p5, RrC4912_p1, RrC249_p4, RrC13448_p1, RrC13660_p1, RrC28416_p1, RrC3787_p2, RrC4663_p2, RrC24319_p1, RrC3101_p4, RrC701_p9, RrC1727_p1, RrC1039_p5, RrC5347_p1, RrC406_p2, RrC491_p3, RrC372_p9, RrC4663_p1, RrC6137_p3, RrC215_p1, RrC2369_p3, RrC8975_p1, RrC4628_p2, RrC5002_p3, RrC108_p5,
RrC2247_p1, RrC4880_p1, RrC678_p4, RrC292_p3, RrC17821_p3, RrC9236_p1, RrC22289_p1, RrC11378_p1, RrC6437_p1, RrC1949_p3, RrC24181_p1, RrC26753_p1, RrC467_p1, RrC264_p5, RrC7324_p1, RrC9136_p2, RrC1886_p5, RrC46412_p1, RrC9770_p3, RrC40370_p1, RrC1379_p1, RrC1373_p3, RrC4143_p1, RrC5109_p1, RrC146_p5,
RrC322_p4, RrC6880_p2, RrC28807_p1, RrC168_p8, RrC5423_p2, RrC1308_p6, RrC23596_p1, RrC12653_p1, RrC5886_p1, RrC6222_p1, RrC11876_p1, RrC1012_p3, RrC39662_p1, RrC15895_p1, RrC471_p8, RrC4178_p3, RrC690_p2, RrC23108_p1, RrC7999_p1, RrC305_p6, RrC953_p3, RrC16739_p1, RrC10203_p1, RrC7595_p3, RrC11525_p1,
RrC18239_p1, RrC5194_p3, RrC2189_p1, RrC1179_p6, RrC2893_p3, RrC596_p3, RrC734_p4, RrC23556_p1, RrC14660_p1, RrC4024_p1, RrC19505_p1, RrC5988_p1, RrC1141_p3, RrC14683_p1, RrC6036_p1, RrC60_p3, RrC12380_p1, RrC20336_p1, RrC468_p11, RrC610_p6, RrC8975_p2, RrC123_p9, RrC10556_p1, RrC34945_p1, RrC4653_p1,
RrC235_p4, RrC1589_p1, RrC3881_p2, RrC10746_p2, RrC2436_p3, RrC5550_p3, RrC13862_p2, RrC11023_p2, RrC8863_p1, RrC1686_p2, RrC11728_p2, RrC10556_p2, RrC2580_p3, RrC9875_p1, RrC24878_p1, RrC14108_p1, RrC8736_p2, RrC7879_p1, RrC210_p8, RrC13176_p1, RrC15096_p1, RrC3134_p4, RrC17466_p1, RrC297_p3, RrC28_p8,
RrC7880_p1, RrC7839_p2, RrC2140_p4, RrC10374_p1, RrC1971_p3, RrC24376_p1, RrC10890_p4, RrC13097_p1, RrC864_p1, RrC596_p2
